Mureine biosynthesis in Microvirgula aerodenitrificans BE2.4

Genome GCF_003051865.1 (Betaproteobacteria); 11 of 11 orthologous groups present.

- MurA, UDP-N-acetylglucosamine enolpyruvyl transferase (COG0766; EC 2.5.1.7): DAI18_RS02635 (WP_028500663.1, 416 aa)
  phosphoenolpyruvate + UDP-N-acetyl-alpha-D-glucosamine = UDP-N-acetyl-3-O-(1-carboxyvinyl)-alpha-D-glucosamine + phosphate
- MurB, UDP-N-acetylmuramate dehydrogenase (COG0812; 1.3.1.98): DAI18_RS02295 (WP_107888666.1, 340 aa)
  UDP-N-acetyl-alpha-D-muramate + NADP(+) = UDP-N-acetyl-3-O-(1-carboxyvinyl)-alpha-D-glucosamine + NADPH + H(+)
- MurC, UDP-N-acetylmuramate-alanine ligase (COG0773; EC 6.3.2.8): DAI18_RS05200 (WP_028498484.1, 465 aa), DAI18_RS12375 (WP_107889557.1, 460 aa)
  UDP-N-acetyl-alpha-D-muramate + L-alanine + ATP = UDP-N-acetyl-alpha-D-muramoyl-L-alanine + ADP + phosphate + H(+)
- MurD, UDP-N-acetylmuramoylalanine-D-glutamate ligase (COG0771; EC 6.3.2.9): DAI18_RS05215 (WP_107888859.1, 456 aa)
  UDP-N-acetyl-alpha-D-muramoyl-L-alanine + D-glutamate + ATP = UDP-N-acetyl-alpha-D-muramoyl-L-alanyl-D-glutamate + ADP + phosphate + H(+)
- MurE, UDP-N-acetylmuramyl tripeptide synthase (COG0769; EC 6.3.2.13): DAI18_RS05230 (WP_107888862.1, 490 aa), DAI18_RS14295 (WP_107889746.1, 862 aa), DAI18_RS14300 (WP_107889747.1, 876 aa)
  UDP-N-acetyl-alpha-D-muramoyl-L-alanyl-D-glutamate + meso-2,6-diaminopimelate + ATP = UDP-N-acetyl-alpha-D-muramoyl-L-alanyl-gamma-D-glutamyl-meso-2,6-diaminopimelate + ADP + phosphate + H(+)
- MurF, UDP-N-acetylmuramyl pentapeptide synthase (COG0770; EC 6.3.2.10): DAI18_RS05225 (WP_308417880.1, 454 aa)
  UDP-N-acetyl-alpha-D-muramoyl-L-alanyl-gamma-D-glutamyl-L-lysine + D-alanyl-D-alanine + ATP = UDP-N-acetyl-alpha-D-muramoyl-L-alanyl-gamma-D-glutamyl-L-lysyl-D-alanyl-D-alanine + ADP + phosphate + H(+)
- Rfe, UDP-N-acetylmuramyl pentapeptide phosphotransferase/UDP-N-acetylglucosamine-1-phosphate transferase (COG0472; EC 2.7.8.13): DAI18_RS05220 (WP_107888860.1, 361 aa), DAI18_RS08830 (WP_234413020.1, 334 aa)
  UDP-N-acetyl-alpha-D-muramoyl-L-alanyl-gamma-D-glutamyl-L-lysyl-D-alanyl-D-alanine + di-trans,octa-cis-undecaprenyl phosphate = Mur2Ac(oyl-L-Ala-gamma-D-Glu-L-Lys-D-Ala-D-Ala)-di-trans,octa-cis-undecaprenyl diphosphate + UMP
- MurG, UDP-N-acetylglucosamine:LPS N-acetylglucosamine transferase (COG0707; EC 2.4.1.227): DAI18_RS05205 (WP_199905534.1, 360 aa)
  Mur2Ac(oyl-L-Ala-gamma-D-Glu-L-Lys-D-Ala-D-Ala)-di-trans,octa-cis-undecaprenyl diphosphate + UDP-N-acetyl-alpha-D-glucosamine = beta-D-GlcNAc-(1->4)-Mur2Ac(oyl-L-Ala-gamma-D-Glu-L-Lys-D-Ala-D-Ala)-di-trans,octa-cis-undecaprenyl diphosphate + UDP + H(+)
- MurI, Glutamate racemase (COG0796; EC 5.1.1.3): DAI18_RS10200 (WP_028497614.1, 269 aa)
  L-glutamate = D-glutamate
- DdlA, D-alanine-D-alanine ligase (COG1181; EC 6.3.2.4): DAI18_RS05195 (WP_234413028.1, 308 aa), DAI18_RS14295 (WP_107889746.1, 862 aa), DAI18_RS14300 (WP_107889747.1, 876 aa)
  2 D-alanine + ATP = D-alanyl-D-alanine + ADP + phosphate + H(+)
- Alr, Alanine racemase (COG0787; EC 5.1.1.1): DAI18_RS09245 (WP_199905565.1, 360 aa)
  L-alanine = D-alanine
